Protein glycosylation in Glycine max

Class: Protein modification. Proteins placed by automatic annotation (unreviewed entries).

Member: alpha-1,3-mannosyl-glycoprotein 2-beta-N-acetylglucosaminyltransferase (EC 2.4.1.101). Genes: C6T9Z3, LOC100795005 (I1K6U7), LOC100776378 (A0A368UI76)
  N(4)-(alpha-D-Man-(1->3)-[alpha-D-Man-(1->3)-[alpha-D-Man-(1->6)]-alpha-D-Man-(1->6)]-beta-D-Man-(1->4)-beta-D-GlcNAc-(1->4)-beta-D-GlcNAc)-L-asparaginyl-[protein] (N-glucan mannose isomer 5A1,2) + UDP-N-acetyl-alpha-D-glucosamine = N(4)-{beta-D-GlcNAc-(1->2)-alpha-D-Man-(1->3)-[alpha-D-Man-(1->3)-[alpha-D-Man-(1->6)]-alpha-D-Man-(1->6)]-beta-D-Man-(1->4)-beta-D-GlcNAc-(1->4)-beta-D-GlcNAc}-L-asparaginyl-[protein] + UDP + H(+) [RHEA:11456]
Member: alpha-1,6-mannosyl-glycoprotein 2-beta-N-acetylglucosaminyltransferase (EC 2.4.1.143). Genes: C6TDM1, LOC100819421 (K7LJ32), GLYMA_20G080200 (A0A2K7F3P4)
  an N(4)-{beta-D-GlcNAc-(1->2)-alpha-D-Man-(1->3)-[alpha-D-Man-(1->6)]-beta-D-Man-(1->4)-beta-D-GlcNAc-(1->4)-beta-D-GlcNAc}-L-asparaginyl-[protein] + UDP-N-acetyl-alpha-D-glucosamine = N(4)-{beta-D-GlcNAc-(1->2)-alpha-D-Man-(1->3)-[beta-D-GlcNAc-(1->2)-alpha-D-Man-(1->6)]-beta-D-Man-(1->4)-beta-D-GlcNAc-(1->4)-beta-D-GlcNAc}-L-asparaginyl-[protein] + UDP + H(+) [RHEA:12941]
Member: UDP-N-acetylglucosamine--dolichyl-phosphate N-acetylglucosaminephosphotransferase (EC 2.7.8.15). Genes: C6TK31, C6TNV7, LOC100789475 (I1LA49)
  a di-trans,poly-cis-dolichyl phosphate + UDP-N-acetyl-alpha-D-glucosamine = an N-acetyl-alpha-D-glucosaminyl-diphospho-di-trans,poly-cis-dolichol + UMP [RHEA:13289]
Member: dolichyl-phosphate beta-D-mannosyltransferase (EC 2.4.1.83). Genes: C6T1D2, LOC100802117 (I1KLS1), LOC100500321 (I1M036)
  a di-trans,poly-cis-dolichyl phosphate + GDP-alpha-D-mannose = a di-trans,poly-cis-dolichyl beta-D-mannosyl phosphate + GDP [RHEA:21184]
Member: dolichyl-diphosphooligosaccharide--protein glycotransferase (EC 2.4.99.18). Genes: LOC100805873 (I1J4K6), LOC100780916 (I1L3V7), LOC100782502 (I1MM02), LOC100816018 (K7MIW7)
  a di-trans,poly-cis-dolichyl diphosphooligosaccharide + L-asparaginyl-[protein] = N(4)-(oligosaccharide-(1->4)-N-acetyl-beta-D-glucosaminyl-(1->4)-N-acetyl-beta-D-glucosaminyl)-L-asparaginyl-[protein] + a di-trans,poly-cis-dolichyl diphosphate + H(+) [RHEA:22980]
Member: GDP-Man:Man1GlcNAc2-PP-dolichol alpha-1,3-mannosyltransferase (EC 2.4.1.132); GDP-Man:Man2GlcNAc2-PP-dolichol alpha-1,6-mannosyltransferase (EC 2.4.1.257). Genes: C6TI07, LOC100809168 (I1LV76), LOC100800839 (I1M2Z7)
  a beta-D-Man-(1->4)-beta-D-GlcNAc-(1->4)-alpha-D-GlcNAc-diphospho-di-trans,poly-cis-dolichol + GDP-alpha-D-mannose = an alpha-D-Man-(1->3)-beta-D-Man-(1->4)-beta-D-GlcNAc-(1->4)-alpha-D-GlcNAc-diphospho-di-trans,poly-cis-dolichol + GDP + H(+) [RHEA:29515]
  an alpha-D-Man-(1->3)-beta-D-Man-(1->4)-beta-D-GlcNAc-(1->4)-alpha-D-GlcNAc-diphospho-di-trans,poly-cis-dolichol + GDP-alpha-D-mannose = an alpha-D-Man-(1->3)-[alpha-D-Man-(1->6)]-beta-D-Man-(1->4)-beta-D-GlcNAc-(1->4)-alpha-D-GlcNAc-diphospho-di-trans,poly-cis-dolichol + GDP + H(+) [RHEA:29519]
Member: GDP-Man:Man2GlcNAc2-PP-dolichol alpha-1,6-mannosyltransferase (EC 2.4.1.257); GDP-Man:Man1GlcNAc2-PP-dolichol alpha-1,3-mannosyltransferase (EC 2.4.1.132). Genes: LOC100800839 (K7M270)
  an alpha-D-Man-(1->3)-beta-D-Man-(1->4)-beta-D-GlcNAc-(1->4)-alpha-D-GlcNAc-diphospho-di-trans,poly-cis-dolichol + GDP-alpha-D-mannose = an alpha-D-Man-(1->3)-[alpha-D-Man-(1->6)]-beta-D-Man-(1->4)-beta-D-GlcNAc-(1->4)-alpha-D-GlcNAc-diphospho-di-trans,poly-cis-dolichol + GDP + H(+) [RHEA:29519]
  a beta-D-Man-(1->4)-beta-D-GlcNAc-(1->4)-alpha-D-GlcNAc-diphospho-di-trans,poly-cis-dolichol + GDP-alpha-D-mannose = an alpha-D-Man-(1->3)-beta-D-Man-(1->4)-beta-D-GlcNAc-(1->4)-alpha-D-GlcNAc-diphospho-di-trans,poly-cis-dolichol + GDP + H(+) [RHEA:29515]
Member: GDP-Man:Man3GlcNAc2-PP-dolichol alpha-1,2-mannosyltransferase (EC 2.4.1.131). Genes: LOC100808662 (I1KHV8), LOC100801617 (I1MKJ6)
  an alpha-D-Man-(1->3)-[alpha-D-Man-(1->6)]-beta-D-Man-(1->4)-beta-D-GlcNAc-(1->4)-alpha-D-GlcNAc-diphospho-di-trans,poly-cis-dolichol + 2 GDP-alpha-D-mannose = an alpha-D-Man-(1->2)-alpha-D-Man-(1->2)-alpha-D-Man-(1->3)-[alpha-D-Man-(1->6)]-beta-D-Man-(1->4)-beta-D-GlcNAc-(1->4)-alpha-D-GlcNAc-diphospho-di-trans,poly-cis-dolichol + 2 GDP + 2 H(+) [RHEA:29523]
Member: dolichyl-P-Man:Man7GlcNAc2-PP-dolichol alpha-1,6-mannosyltransferase (EC 2.4.1.260). Genes: GLYMA_03G108200 (A0A0R0KH74)
  an alpha-D-Man-(1->2)-alpha-D-Man-(1->2)-alpha-D-Man-(1->3)-[alpha-D-Man-(1->2)-alpha-D-Man-(1->3)-alpha-D-Man-(1->6)]-beta-D-Man-(1->4)-beta-D-GlcNAc-(1->4)-alpha-D-GlcNAc-diphospho-di-trans,poly-cis-dolichol + a di-trans,poly-cis-dolichyl beta-D-mannosyl phosphate = an alpha-D-Man-(1->2)-alpha-D-Man-(1->2)-alpha-D-Man-(1->3)-[alpha-D-Man-(1->2)-alpha-D-Man-(1->3)-[alpha-D-Man-(1->6)]-alpha-D-Man-(1->6)]-beta-D-Man-(1->4)-beta-D-GlcNAc-(1->4)-alpha-D-GlcNAc-diphospho-di-trans,poly-cis-dolichol + a di-trans,poly-cis-dolichyl phosphate + H(+) [RHEA:29535]
Member: ditrans,polycis-polyprenyl diphosphate synthase [(2E,6E)-farnesyl diphosphate specific] (EC 2.5.1.87). Genes: C6TJD6, LOC100796301 (I1JAN3), LOC100800068 (I1LFX2), GLYMA_02G194700 (K7K9J6), GLYMA_10G125500 (K7LJ11), LOC100818888 (K7MTE3), GLYMA_01G108600 (A0A0R0L9C6)
  n isopentenyl diphosphate + (2E,6E)-farnesyl diphosphate = a di-trans,poly-cis-polyprenyl diphosphate + n diphosphate [RHEA:53008]
Other members. Genes: C6SWU0, C6SXL5, C6T426, C6T7N1, C6T8I6, C6T9S2, C6TBS0, C6TF71, LOC100814967 (I1J4Q9), GLYMA_01G039800 (I1J5I1), LOC100818349 (I1JBT7), LOC100792111 (I1JD68), LOC100782548 (I1JE51), LOC100792811 (I1JET8), SPY1 (I1JGL8), LOC100780415 (I1JP48), LOC100796192 (I1JSS2), LOC100816777 (I1JX05), LOC100779561 (I1JYW0), LOC100776715 (I1JZB2), LOC100781347 (I1K4A1), LOC100817203 (I1K7A1), LOC100810421 (I1KA36), LOC100807753 (I1KAL8), LOC100795908 (I1KCM8), LOC100775674 (I1KDM0), LOC100794838 (I1KFD4), LOC100776065 (I1KM01), LOC100802149 (I1KRW2), LOC100807629 (I1KRX6), LOC100811899 (I1KSR4), LOC100797897 (I1KUN0), LOC100814480 (I1KXN5), LOC100775904 (I1KZ46), LOC100306016 (I1L507), LOC100776291 (I1L5S8), LOC100814831 (I1L8E9), LOC100807843 (I1L9F7), LOC100798815 (I1LBT2), LOC100814638 (I1LD03), LOC100792300 (I1LD89), LOC100802753 (I1LGA9), LOC100814660 (I1LJ54), GLYMA_11G120300 (I1LJG4), LOC100782588 (I1LJQ2), GLYMA_12G036600 (I1LPW6), LOC100806848 (I1LQ57), LOC100776912 (I1LRQ0), LOC100793931 (I1LU50), LOC100777477 (I1LVS2), LOC100793793 (I1LW28), LOC100809881 (I1LX18), LOC100786362 (I1LYQ9), LOC100805094 (I1M311), LOC100806694 (I1M320), LOC100810613 (I1M445), LOC100816327 (I1M9H0), LOC100804402 (I1MAN3), GLYMA_14G201900 (I1MBJ2), LOC100798571 (I1MF03), LOC100792965 (I1MNV8), LOC100810168 (I1MR54), GLYMA_17G064200 (I1MSR8), LOC100798450 (I1MTN4), GLYMA_18G128600 (I1N1A7), GLYMA_18G167500 (I1N275), LOC100804717 (I1NE03), LOC100791990 (I1NH94), LOC100806661 (I1NIK8), LOC100780913 (K7K1V0), LOC100785784 (K7KG28), LOC100800292 (K7KMM0), GLYMA_05G142800 (K7KQ77), GLYMA_07G260800 (K7L3X1), LOC100803654 (K7LS88), LOC100805971 (K7LWG6), LOC100790430 (K7M148), GLYMA_14G165200 (K7M7G3), LOC100816729 (K7MJT7), LOC100806815 (K7MYQ2), LOC100779014 (K7MZ97), GLYMA_17G212500 (A0A0R0FGB5), GLYMA_14G145500 (A0A0R0GDX0), GLYMA_12G143100 (A0A0R0HEF7), LOC100789365 (A0A0R0K0I8), LOC100809168 (A0A2K7I4A6), LOC100527352 (A0A2K7IIB0), LOC100801463 (A0A2K7LRT6), LOC100817179 (A0A368UIG3)
